(S)-allantoin degradation in Nonomuraea diastatica

Class: Nitrogen metabolism. Proteins placed by automatic annotation (unreviewed entries).

Sub-pathway: (S)-ureidoglycolate from allantoate (aminidohydrolase route)
Step 1 of 1: allantoicase (EC 3.5.3.4). Genes: alc (E1294_21015, A0A4V2YEJ8)
  allantoate + H2O = (S)-ureidoglycolate + urea [RHEA:11016]
